A KEGG organism pathway
Organism: Vibrio navarrensis (Prokaryotes > Bacteria > other Gammaproteobacteria > Vibrio)
Genes are placed on KEGG's reference pathway by orthology. The organism may not use every step.
Only part of this genome's gene assignments is listed here.

Genes
* rnc (IF132_18075): ribonuclease III [K03685; EC 3.1.26.3]
* orn (IF132_16605): oligoribonuclease [K13288; EC 3.1.-.-]

Name of this pathway: Ribosome biogenesis in eukaryotes - Vibrio navarrensis
KEGG pathway vnv03008
Class: Genetic Information Processing > Translation
